FMN biosynthesis in Sulfuricaulis limicola

Class: Cofactor biosynthesis. Proteins placed by automatic annotation (unreviewed entries).

Sub-pathway: FMN from riboflavin (ATP route)
Step 1 of 1: riboflavin kinase (EC 2.7.1.26); FAD synthase (EC 2.7.7.2). Genes: SCL_0921 (A0A1B4XEM2)
  riboflavin + ATP = FMN + ADP + H(+) [RHEA:14357]
  FMN + ATP + H(+) = FAD + diphosphate [RHEA:17237]
